Organism: Spirodela polyrhiza
Source: SpirodelaCyc enzyme list, placed on PMN pathways by enzyme name (computationally predicted pathway/genome database)

Steps:
1. L-quinate + (E)-4-coumaroyl-CoA => trans-5-O-(4-coumaroyl)-D-quinate + coenzyme A (EC 2.3.1.133)
   no enzyme is linked to this step in the database
2. H+ + trans-5-O-(4-coumaroyl)-D-quinate + dioxygen + NADPH => chlorogenate + H2O + NADP+ (EC 1.14.13.36)
   enzyme: trans-5-O-(4-coumaroyl)-D-quinate,NADPH:oxygen oxidoreductase (3-hydroxylating), encoded by SPIPO20G0033400, SPIPO2G0040400
3. shikimate + (E)-4-coumaroyl-CoA => 4-coumaroylshikimate + coenzyme A (EC 2.3.1.133)
   enzyme: shikimate O-hydroxycinnamoyltransferase, encoded by SPIPO12G0047600, SPIPO0G0170600, SPIPO12G0047800, SPIPO12G0047500, SPIPO12G0048000, SPIPO23G0005300, SPIPO31G0001900, SPIPO31G0002000, SPIPO31G0003600, SPIPO3G0090500
4. 4-coumaroylshikimate + NADPH + dioxygen + H+ => 5-O-caffeoylshikimate + NADP+ + H2O (EC 1.14.13.36)
   enzyme: p-coumaroyl ester 3'-hydroxylase, encoded by SPIPO20G0033400, SPIPO2G0040400

Genes (12): SPIPO20G0033400, SPIPO2G0040400, SPIPO12G0047600, SPIPO0G0170600, SPIPO12G0047800, SPIPO12G0047500, SPIPO12G0048000, SPIPO23G0005300, SPIPO31G0001900, SPIPO31G0002000, SPIPO31G0003600, SPIPO3G0090500

Pathway name: chlorogenic acid biosynthesis II

Identifier: PWY-6040
Pathway class: Cinnamate Biosynthesis
Evidence in the reference record: computational

Summary (from the reference record of this pathway):
Chlorogenic acid 5-O-caffeoyl-D-quinic acid of the most widespread hydroxycinnamic acid derivatives in the plant kingdom. Their physiological roles include defense, disease resistance and role in growth regulation [PMID 2821918]. The reaction is strictly dependent on molecular oxygen and on NADPH as reducing cofactor. only one enzyme species which is responsible for the hydroxylation of the 5-O-(4-coumaric) esters of both D-quinate and shikimate. The activity of this enzyme is greatly increased by in vivo irradiation of the cells with blue/uv light. Biosynthesis of the predominant caffeic acid conjugates in carrot Daucus carota cells occurs via the corresponding 4-coumaric acid esters. Thus, in this system, 5-O-(4-coumaroyl)-D-quinate can be seen as the final intermediate in the chlorogenic acid pathway.
